Histidine biosynthesis in Pseudocnuella soli 17J28-1

Genome GCF_004347775.1 (Bacteroidota); 11 of 11 orthologous groups present.

- PrsA, Phosphoribosylpyrophosphate synthetase (COG0462; EC 2.7.6.1): EPD17_RS17775 (WP_114234817.1, 317 aa)
  D-ribose 5-phosphate + ATP = 5-phospho-alpha-D-ribose 1-diphosphate + AMP + H(+)
- HisG, ATP phosphoribosyltransferase (COG0040; EC 2.4.2.17): EPD17_RS11080 (WP_132054217.1, 284 aa)
  1-(5-phospho-beta-D-ribosyl)-ATP + diphosphate = 5-phospho-alpha-D-ribose 1-diphosphate + ATP
- HisI2, Phosphoribosyl-ATP pyrophosphohydrolase (COG0140; EC 3.6.1.31): EPD17_RS11185 (WP_132054252.1, 199 aa)
  1-(5-phospho-beta-D-ribosyl)-ATP + H2O = 1-(5-phospho-beta-D-ribosyl)-5'-AMP + diphosphate + H(+)
- HisI1, Phosphoribosyl-AMP cyclohydrolase (COG0139; EC 3.5.4.19): EPD17_RS11185 (WP_132054252.1, 199 aa)
  1-(5-phospho-beta-D-ribosyl)-5'-AMP + H2O = 1-(5-phospho-beta-D-ribosyl)-5-[(5-phospho-beta-D-ribosylamino)methylideneamino]imidazole-4-carboxamide
- HisA, Phosphoribosylformimino-5-aminoimidazole carboxamide ribonucleotide (ProFAR) isomerase (COG0106; EC 5.3.1.16): EPD17_RS20235 (WP_132054248.1, 239 aa)
  1-(5-phospho-beta-D-ribosyl)-5-[(5-phospho-beta-D-ribosylamino)methylideneamino]imidazole-4-carboxamide = 5-[(5-phospho-1-deoxy-D-ribulos-1-ylimino)methylamino]-1-(5-phospho-beta-D-ribosyl)imidazole-4-carboxamide
- HisF, Imidazole glycerol-phosphate, synthase subunit (COG0107; EC 4.3.2.10): EPD17_RS11180 (WP_132054250.1, 262 aa)
  5-[(5-phospho-1-deoxy-D-ribulos-1-ylimino)methylamino]-1-(5-phospho-beta-D-ribosyl)imidazole-4-carboxamide + L-glutamine = D-erythro-1-(imidazol-4-yl)glycerol 3-phosphate + 5-amino-1-(5-phospho-beta-D-ribosyl)imidazole-4-carboxamide + L-glutamate + H(+)
- HisH, Imidazole glycerol-phosphate synthase, glutamine amidotransferase subunit (COG0118; EC 4.3.2.10): EPD17_RS11165 (WP_132054244.1, 212 aa)
  5-[(5-phospho-1-deoxy-D-ribulos-1-ylimino)methylamino]-1-(5-phospho-beta-D-ribosyl)imidazole-4-carboxamide + L-glutamine = D-erythro-1-(imidazol-4-yl)glycerol 3-phosphate + 5-amino-1-(5-phospho-beta-D-ribosyl)imidazole-4-carboxamide + L-glutamate + H(+)
- HisB2, Imidazole glycerol-phosphate dehydratase (COG0131; EC 4.2.1.19): EPD17_RS11105 (WP_132054228.1, 380 aa)
  D-erythro-1-(imidazol-4-yl)glycerol 3-phosphate = 3-(imidazol-4-yl)-2-oxopropyl phosphate + H2O
- HisB1/GmhB, Histidinol phosphatase, HAD superfamily (COG0241; EC 3.1.3.15): EPD17_RS11105 (WP_132054228.1, 380 aa)
  L-histidinol phosphate + H2O = L-histidinol + phosphate
- HIS2, Histidinol phosphatase, PHP family (COG1387; EC 3.1.3.15): EPD17_RS16100 (WP_132055614.1, 549 aa)
  L-histidinol phosphate + H2O = L-histidinol + phosphate
- HisD, Histidinol dehydrogenase (COG0141; EC 1.1.1.23): EPD17_RS11085 (WP_132054220.1, 427 aa)
  L-histidinol + 2 NAD(+) + H2O = L-histidine + 2 NADH + 3 H(+)
